DNA replication in Pseudomonas palleroniana

Class: Genetic information processing. Proteins placed by automatic annotation (unreviewed entries).

Member: ribonucleoside-diphosphate reductase (EC 1.17.4.1). Genes: C9383_04905 (A0A1H5ML92)
  a 2'-deoxyribonucleoside 5'-diphosphate + [thioredoxin]-disulfide + H2O = a ribonucleoside 5'-diphosphate + [thioredoxin]-dithiol [RHEA:23252]
Other members. Genes: C9383_15515 (A0A2T4FHK3), C9383_11385 (A0A2T4FX89), C9383_08495 (A0A2T4FZS2)
